Protein glycosylation in Prauserella marina

Class: Protein modification. Proteins placed by automatic annotation (unreviewed entries).

Other members. Genes: SAMN05421630_1118 (A0A222VVW0)
